CO2 fixation into oxaloacetate (anaplerotic)

Organism: Zea mays Il14H
Source: MaizeGDB_E2P2_Il14H E2P2 pathway table (computationally predicted pathway/genome database)

Identifier: PWYQT-4429
Synonyms: CO2 fixation into oxaloacetic acid (anaplerotic)
Pathway class: CO2 Fixation
Evidence in the reference record: experimental
References: PMID 12913167

Summary (from the reference record of this pathway):
This anapleurotic pathway replenishes the intermediates of the TCA cycle II (plants and fungi). Whereas in the leaves of C4 and CAM plants, the phosphoenolpyruvate carboxylase catalyzes the primary fixation of atmospheric CO2, in most non-photosynthetic tissues and in the leaves of C3 plants, it is the major anapleurotic enzyme for the replenishement of intermediates of the TCA cycle via oxaloacetate. A number of genes have been identified in Arabidopsis thaliana that are predicted to encore phosphoenolpyruvate carboxylases [PMID 16283377]. However, to date, none of their gene products have been confirmed to catalyze the predicted activity.

Reaction steps:
1. CO2 + H2O <=> hydrogen carbonate + H+ (EC 4.2.1.1; RXN0-5224)
   enzyme: carbonic anhydrase, encoded by Zm00028ab038570, Zm00028ab038580, Zm00028ab084830, Zm00028ab094320, Zm00028ab102410, Zm00028ab103040, Zm00028ab163320, Zm00028ab163340, Zm00028ab181680, Zm00028ab202750, Zm00028ab323660, Zm00028ab398540
2. phosphoenolpyruvate + hydrogen carbonate => phosphate + oxaloacetate (EC 4.1.1.31; PEPCARBOX-RXN)
   enzyme: phosphoenolpyruvate carboxylase, encoded by Zm00028ab046860, Zm00028ab129240, Zm00028ab210380, Zm00028ab245860, Zm00028ab317730, Zm00028ab380480, Zm00028ab393550, Zm00028ab440930

Genes (20): Zm00028ab038570, Zm00028ab038580, Zm00028ab084830, Zm00028ab094320, Zm00028ab102410, Zm00028ab103040, Zm00028ab163320, Zm00028ab163340, Zm00028ab181680, Zm00028ab202750, Zm00028ab323660, Zm00028ab398540, Zm00028ab046860, Zm00028ab129240, Zm00028ab210380, Zm00028ab245860, Zm00028ab317730, Zm00028ab380480, Zm00028ab393550, Zm00028ab440930
